Pathway: Calcium signaling pathway - Mirounga angustirostris (Northern elephant seal)
KEGG pathway mano04020
Organism: Mirounga angustirostris (Northern elephant seal) (Eukaryotes > Animals > Mammals > Carnivora)
Derived from the reference map by orthology, which does not show that the pathway is active here.
Only part of this genome's gene assignments is listed here.
Class: Environmental Information Processing > Signal transduction

Ca2+ that enters the cell from the outside is a principal source of signal Ca2+. Entry of Ca2+ is driven by the presence of a large electrochemical gradient across the plasma membrane. Cells use this external source of signal Ca2+ by activating various entry channels with widely different properties. The voltage-operated channels (VOCs) are found in excitable cells and generate the rapid Ca2+ fluxes that control fast cellular processes. There are many other Ca2+-entry channels, such as the receptor-operated channels (ROCs), for example the NMDA (N-methyl-D-aspartate) receptors (NMDARs) that respond to glutamate. There also are second-messenger-operated channels (SMOCs) and store-operated channels (SOCs). The other principal source of Ca2+ for signalling is the internal stores that are located primarily in the endoplasmic/sarcoplasmic reticulum (ER/SR), in which inositol-1,4,5-trisphosphate receptors (IP3Rs) or ryanodine receptors (RYRs) regulate the release of Ca2+. The principal activator of these channels is Ca2+ itself and this process of Ca2+-induced Ca2+ release is central to the mechanism of Ca2+ signalling. Various second messengers or modulators also control the release of Ca2+. IP3, which is generated by pathways using different isoforms of phospholipase C (PLCbeta, delta, epsilon, gamma and zeta), regulates the IP3Rs. Cyclic ADP-ribose (cADPR) releases Ca2+ via RYRs. Nicotinic acid adenine dinucleotide phosphate (NAADP) may activate a distinct Ca2+ release mechanism on separate acidic Ca2+ stores. Ca2+ release via the NAADP-sensitive mechanism may also feedback onto either RYRs or IP3Rs. cADPR and NAADP are generated by CD38. This enzyme might be sensitive to the cellular metabolism, as ATP and NADH inhibit it. The influx of Ca2+ from the environment or release from internal stores causes a very rapid and dramatic increase in cytoplasmic calcium concentration, which has been widely exploited for signal transduction. Some proteins, such as troponin C (TnC) involved in muscle contraction, directly bind to and sense Ca2+. However, in other cases Ca2+ is sensed through intermediate calcium sensors such as calmodulin (CALM).

[Interactions and regulation (reference wiring, genes placed by orthology)]
* SLC8A1/SLC8A2/SLC8A3 is linked to Sodium cation and Calcium cation (relation type not given).
* Calcium cation is linked to PLCD4/PLCD3/PLCD1 and MCU (relation type not given).
* PLCD4/PLCD3/PLCD1 is linked to ITPR1/ITPR2 via D-myo-Inositol 1,4,5-trisphosphate.
* PLCD4/PLCD3/PLCD1 is linked to PRKCB/PRKCG/123853847 [PRKCA] via Diacylglycerol.
* ITPR1/ITPR2 is linked to Calcium cation (relation type not given).
* PRKCB/PRKCG/123853847 [PRKCA] is linked to Calcium cation (relation type not given).
* CHRM1 group (CHRM1, CHRM3, CHRM5, ADRB1, DRD1, HRH2, HTR5A, HTR6, HTR7, ADORA2A, ADORA2B, DRD5, 123838556 [HTR5]) activates GNAL.
* GNAL activates ADCY1 group (ADCY1, ADCY2, ADCY3, ADCY4, ADCY7, ADCY8, ADCY9).
* ADCY1 group is linked to PRKACA/PRKACB via 3',5'-Cyclic AMP.
* PRKACA/PRKACB inhibits PLN by phosphorylation.
* PLN inhibits ATP2A1/ATP2A2/ATP2A3.
* ATP2A1/ATP2A2/ATP2A3 is linked to Calcium cation (relation type not given).
* ATP2B2 group (ATP2B2, ATP2B4, ATP2B1, ATP2B3) is linked to Calcium cation (relation type not given).
* STIM1/STIM2 activates ORAI2/123853105 [ORAI1].
* ORAI2/123853105 [ORAI1] is linked to Calcium cation (relation type not given).
* SLN group (SLN, MRLN, ARLN, ERLN) inhibits ATP2A1/ATP2A2/ATP2A3.
* The complex of VDAC2/VDAC3/123838555 [VDAC3] + SLC25A31 group (SLC25A31, SLC25A4, SLC25A6, SLC25A5, 123838503 [SLC25A4S]) is linked to Calcium cation (relation type not given).
* TNNC2 is linked to Calcium cation (relation type not given).
* CACNA1C group (CACNA1C, CACNA1D, CACNA1F, CACNA1S) is linked to Calcium cation (relation type not given).
* CACNA1C group activates RYR1/RYR2/RYR3.
* RYR1/RYR2/RYR3 is linked to Calcium cation (relation type not given).
* CACNA1A/CACNA1B/CACNA1E is linked to Calcium cation (relation type not given).
* CACNA1G/CACNA1H is linked to Calcium cation (relation type not given).
* CHRNA7 group (CHRNA7, GRIN1, GRIN2A, GRIN2C, GRIN2D, GRIN3B, P2RX2, P2RX3, P2RX4, P2RX5, P2RX6, P2RX7) is linked to Calcium cation (relation type not given).
* PHKG2 group (PHKG2, PHKG1, PHKA2, PHKA1, PHKB) binds CALM2 group (CALM2, CALML6, CALM1, 123837233 [CALM], 123839133 [CALM], 123854100 [CALM]).
* CALM2 group activates MYLK4 group (MYLK4, MYLK2, MYLK3, MYLK), PDE1C/PDE1A/PDE1B and ADCY1/ADCY3/ADCY8.
* CALM2 group is linked to Calcium cation (relation type not given).
* CALM2 group binds NOS1/NOS2/NOS3.
* PPP3CB group (PPP3CB, PPP3CC, PPP3CA, PPP3R2, PPP3R1) binds CALM2 group.
* PPP3CB group activates NFATC1 group (NFATC1, NFATC2, NFATC3, NFATC4) by dephosphorylation.
* CAMK1 group (CAMK1, CAMK1D, CAMK1G, CAMK2B, CAMK2G, CAMK2D, CAMK2A, CAMK4) binds CALM2 group.
* EGF group (EGF, PDGFA, PDGFC, PDGFD, FGF1, FGF9, FGF22, FGF6, FGF8, FGF20, FGF17, FGF5, FGF16, FGF4, FGF3, FGF7, FGF18, FGF10, FGF23, VEGFA, VEGFB, VEGFD, VEGFC, NGF, HGF) activates EGFR group (EGFR, ERBB2, ERBB3, PDGFRA, PDGFRB, FGFR1, FGFR2, FGFR3, FGFR4, FLT1, FLT4, KDR, NTRK1, NTRK2, NTRK3, MET, MST1R, RET, 123838506 [ERBB4]).
* EGFR group activates PLCG1/PLCG2.
* PLCG1/PLCG2 is linked to ITPR1/ITPR2 via D-myo-Inositol 1,4,5-trisphosphate.
* PLCG1/PLCG2 is linked to PRKCB/PRKCG/123853847 [PRKCA] via Diacylglycerol.
* F2R group (F2R, BDKRB1, BDKRB2, CHRM1, CHRM2, CHRM3, ADRA1A, ADRA1B, ADRA1D, HRH1, HTR2C, HTR2B, HTR2A, AGTR1, GRPR, CCKAR, CXCR4, EDNRA, NTSR1, TACR1, AVPR1A, AVPR1B, OXTR, LHCGR, PTGER1, PTGER3, PTGFR, TBXA2R, PTAFR, TRHR, CYSLTR1, CYSLTR2, GRM5, 123855975 [TRHR]) activates GNAQ/GNA11.
* GNAQ/GNA11 activates PLCB1 group (PLCB1, PLCB4, PLCB3, PLCB2).
* PLCB1 group is linked to ITPR1/ITPR2 via D-myo-Inositol 1,4,5-trisphosphate.
* PLCB1 group is linked to PRKCB/PRKCG/123853847 [PRKCA] via Diacylglycerol.
* PLCE1 is linked to ITPR1/ITPR2 via D-myo-Inositol 1,4,5-trisphosphate.
* PLCE1 is linked to PRKCB/PRKCG/123853847 [PRKCA] via Diacylglycerol.
* PLCE1 is linked to 3',5'-Cyclic AMP (relation type not given).
* PLCZ1 is linked to ITPR1/ITPR2 via D-myo-Inositol 1,4,5-trisphosphate.
* PLCZ1 is linked to PRKCB/PRKCG/123853847 [PRKCA] via Diacylglycerol.
* PTK2B is linked to Calcium cation (relation type not given).
* CD38 is linked to RYR1/RYR2/RYR3 via Cyclic ADP-ribose.
* CD38 is linked to ATP and NADH (relation type not given).
* CD38 is linked to TPCN1/TPCN2 via Nicotinic acid adenine dinucleotide phosphate.
* TPCN1/TPCN2 is linked to Calcium cation (relation type not given).
* SPHK1/SPHK2 is linked to Sphingosine 1-phosphate (relation type not given).
* 1-Phosphatidyl-1D-myo-inositol 3,5-bisphosphate is linked to TPCN1/TPCN2 and MCOLN1/MCOLN2 (relation type not given).
* MCOLN1/MCOLN2 is linked to Calcium cation (relation type not given).
* ITPKB/ITPKC/ITPKA is linked to Calcium cation (relation type not given).

[Genes]
* ASPH (123859039): aspartate beta-hydroxylase [K00476; EC 1.14.11.16]
* PHKG2 (123844648): phosphorylase kinase gamma subunit [K00871; EC 2.7.11.19]
* PHKG1 (123844691): phosphorylase kinase gamma subunit [K00871; EC 2.7.11.19]
* MYLK4 (123837519): myosin-light-chain kinase [K00907; EC 2.7.11.18]
* MYLK2 (123851654): myosin-light-chain kinase [K00907; EC 2.7.11.18]
* MYLK3 (123855494): myosin-light-chain kinase [K00907; EC 2.7.11.18]
* MYLK (123863454): myosin-light-chain kinase [K00907; EC 2.7.11.18]
* ITPKB (123846323): 1D-myo-inositol-triphosphate 3-kinase [K00911; EC 2.7.1.127]
* ITPKC (123855678): 1D-myo-inositol-triphosphate 3-kinase [K00911; EC 2.7.1.127]
* ITPKA (123862343): 1D-myo-inositol-triphosphate 3-kinase [K00911; EC 2.7.1.127]
* PLCG1 (123851785): phosphatidylinositol phospholipase C, gamma-1 [K01116; EC 3.1.4.11]
* CD38 (123848703): ADP-ribosyl cyclase 1 [K01242; EC 3.2.2.6, 2.4.99.20]
* 123837233: calmodulin-like [K02183]
* 123839133: calmodulin-A-like [K02183]
* CALM2 (123851339): calmodulin-2 isoform X2 [K02183]
* 123854100: calmodulin-1-like [K02183]
* CALML6 (123860466): calmodulin-like protein 6 [K02183]
* CALM1 (123861860): calmodulin-1 [K02183]
* NGF (123859228): nerve growth factor, beta [K02582]
* 123853847: classical protein kinase C alpha type [K02677; EC 2.7.11.13]
* NTRK1 (123845271): neurotrophic tyrosine kinase receptor type 1 [K03176; EC 2.7.10.1]
* F2R (123859175): coagulation factor II (thrombin) receptor [K03914]
* BDKRB1 (123862501): bradykinin receptor B1 [K03915]
* BDKRB2 (123861903): bradykinin receptor B2 [K03916]
* CHRM1 (123856356): muscarinic acetylcholine receptor M1 [K04129]
* CHRM2 (123835911): muscarinic acetylcholine receptor M2 [K04130]
* CHRM3 (123846389): muscarinic acetylcholine receptor M3 [K04131]
* CHRM5 (123861376): muscarinic acetylcholine receptor M5 [K04133]
* ADRA1A (123847782): adrenergic receptor alpha-1A [K04135]
* ADRA1B (123862395): adrenergic receptor alpha-1B [K04136]
* ADRA1D (123850578): adrenergic receptor alpha-1D [K04137]
* ADRB1 (123846869): adrenergic receptor beta-1 [K04141]
* DRD1 (123852913): dopamine receptor D1 [K04144]
* HRH1 (123833558): histamine receptor H1 [K04149]
* HRH2 (123852906): histamine receptor H2 [K04150]
* HTR2C (123836271): 5-hydroxytryptamine receptor 2 [K04157]
* HTR2B (123838751): 5-hydroxytryptamine receptor 2 [K04157]
* HTR2A (123839729): 5-hydroxytryptamine receptor 2 [K04157]
* HTR5A (123835876): 5-hydroxytryptamine receptor 5 [K04161]
* 123838556: 5-hydroxytryptamine receptor 5 [K04161]
* HTR6 (123858453): 5-hydroxytryptamine receptor 6 [K04162]
* HTR7 (123846663): 5-hydroxytryptamine receptor 7 [K04163]
* AGTR1 (123863741): angiotensin II receptor type 1 [K04166]
* GRPR (123844567): gastrin-releasing peptide receptor [K04169]
* CXCR4 (123839456): C-X-C chemokine receptor type 4 [K04189]
* CCKAR (123847664): cholecystokinin A receptor [K04194]
* EDNRA (123848185): endothelin receptor type A [K04197]
* NTSR1 (123850662): neurotensin receptor 1 [K04211]
* TACR1 (123851133): tachykinin receptor 1 [K04222]
* AVPR1A (123843560): arginine vasopressin receptor 1A [K04226]
* AVPR1B (123845335): arginine vasopressin receptor 1B [K04227]
* OXTR (123834737): oxytocin receptor [K04229]
* LHCGR (123852022): lutropin-choriogonadotropic hormone receptor [K04248]
* PTGER1 (123834002): prostaglandin E receptor 1 [K04258]
* PTGER3 (123860341): prostaglandin E receptor 3 [K04260]
* PTGFR (123859463): prostaglandin F receptor [K04262]
* TBXA2R (123834269): thromboxane A2 receptor [K04264]
* ADORA2A (123852873): adenosine receptor A2a [K04266]
* ADORA2B (123854481): adenosine receptor A2b [K04267]
* PTAFR (123859888): platelet-activating factor receptor [K04279]
* 123855975: thyrotropin-releasing hormone receptor [K04282]
* TRHR (123858796): thyrotropin-releasing hormone receptor [K04282]
* CYSLTR1 (123859395): cysteinyl leukotriene receptor 1 [K04322]
* CYSLTR2 (123839713): cysteinyl leukotriene receptor 2 [K04323]
* CACNA1A (123834035): voltage-dependent calcium channel P/Q type alpha-1A [K04344]
* PRKACA (123834019): protein kinase A [K04345; EC 2.7.11.11]
* PRKACB (123859456): protein kinase A [K04345; EC 2.7.11.11]
* PPP3CB (123846548): serine/threonine-protein phosphatase 2B catalytic subunit [K04348; EC 3.1.3.16]
* PPP3CC (123848019): serine/threonine-protein phosphatase 2B catalytic subunit [K04348; EC 3.1.3.16]
* PPP3CA (123848360): serine/threonine-protein phosphatase 2B catalytic subunit [K04348; EC 3.1.3.16]
* EGF (123848320): epidermal growth factor [K04357]
* FGF9 (123839577): fibroblast growth factor [K04358]
* FGF22 (123841325): fibroblast growth factor [K04358]
* FGF6 (123844051): fibroblast growth factor [K04358]
* FGF8 (123845542): fibroblast growth factor [K04358]
* FGF20 (123847381): fibroblast growth factor [K04358]
* FGF17 (123847430): fibroblast growth factor [K04358]
* FGF5 (123847593): fibroblast growth factor [K04358]
* FGF16 (123847920): fibroblast growth factor [K04358]
* FGF4 (123856863): fibroblast growth factor [K04358]
* FGF3 (123857927): fibroblast growth factor [K04358]
* FGF7 (123861233): fibroblast growth factor [K04358]
* FGF18 (123861877): fibroblast growth factor [K04358]
* FGF10 (123863750): fibroblast growth factor [K04358]
* PDGFA (123844948): platelet-derived growth factor subunit A [K04359]
* NTRK2 (123849600): neurotrophic tyrosine kinase receptor type 2 [K04360; EC 2.7.10.1]
* EGFR (123835739): epidermal growth factor receptor [K04361; EC 2.7.10.1]
* FGFR1 (123847952): fibroblast growth factor receptor 1 [K04362; EC 2.7.10.1]
* PDGFRA (123848562): platelet-derived growth factor receptor alpha [K04363; EC 2.7.10.1]
* NFATC1 (123852484): nuclear factor of activated T-cells, cytoplasmic 1 [K04446]
* CAMK2B (123835770): calcium/calmodulin-dependent protein kinase (CaM kinase) II [K04515; EC 2.7.11.17]
* CAMK2G (123846557): calcium/calmodulin-dependent protein kinase (CaM kinase) II [K04515; EC 2.7.11.17]
* CAMK2D (123848304): calcium/calmodulin-dependent protein kinase (CaM kinase) II [K04515; EC 2.7.11.17]
* CAMK2A (123863362): calcium/calmodulin-dependent protein kinase (CaM kinase) II [K04515; EC 2.7.11.17]
* GRM5 (129046329): metabotropic glutamate receptor 5 [K04604]
* GNAL (123852787): guanine nucleotide-binding protein G(olf) subunit alpha [K04633]
* GNAQ (123849583): guanine nucleotide-binding protein G(q) subunit alpha [K04634]
* GNA11 (123834266): guanine nucleotide-binding protein subunit alpha-11 [K04635]
* SPHK1 (123853741): sphingosine kinase [K04718; EC 2.7.1.91]
* SPHK2 (123855828): sphingosine kinase [K04718; EC 2.7.1.91]
* CHRNA7 (123862275): nicotinic acetylcholine receptor alpha-7 [K04809]
* CACNA1B (123850199): voltage-dependent calcium channel N type alpha-1B [K04849]
* CACNA1C (123844091): voltage-dependent calcium channel L type alpha-1C [K04850]
* CACNA1D (123833708): voltage-dependent calcium channel L type alpha-1D [K04851]
* CACNA1E (123846143): voltage-dependent calcium channel R type alpha-1E [K04852]
* CACNA1F (123855595): voltage-dependent calcium channel L type alpha-1F [K04853]
* CACNA1G (123854129): voltage-dependent calcium channel T type alpha-1G [K04854]
* CACNA1H (123844321): voltage-dependent calcium channel T type alpha-1H [K04855]
* CACNA1S (123846042): voltage-dependent calcium channel L type alpha-1S [K04857]
* ITPR1 (123833609): inositol 1,4,5-triphosphate receptor type 1 [K04958]
* ITPR2 (123839778): inositol 1,4,5-triphosphate receptor type 2 [K04959]
* RYR1 (123855627): ryanodine receptor 1 [K04961]
* RYR2 (123847038): ryanodine receptor 2 [K04962]
* RYR3 (123861375): ryanodine receptor 3 [K04963]
* MCOLN1 (123834136): mucolipin 1 [K04992]
* MCOLN2 (123859447): mucolipin 2 [K04993]
* ERBB2 (123854035): receptor tyrosine-protein kinase erbB-2 [K05083; EC 2.7.10.1]
* ERBB3 (123843646): receptor tyrosine-protein kinase erbB-3 [K05084; EC 2.7.10.1]
* 123838506: receptor tyrosine-protein kinase erbB-4 [K05085; EC 2.7.10.1]
* PDGFRB (123863373): platelet-derived growth factor receptor beta [K05089; EC 2.7.10.1]
* FGFR2 (123846918): fibroblast growth factor receptor 2 [K05093; EC 2.7.10.1]
* FGFR3 (123848777): fibroblast growth factor receptor 3 [K05094; EC 2.7.10.1]
* FGFR4 (123861414): fibroblast growth factor receptor 4 [K05095; EC 2.7.10.1]
* FLT1 (123839608): FMS-like tyrosine kinase 1 [K05096; EC 2.7.10.1]
* FLT4 (123855233): FMS-like tyrosine kinase 4 [K05097; EC 2.7.10.1]
* KDR (123848559): kinase insert domain protein receptor [K05098; EC 2.7.10.1]
* MET (123835365): proto-oncogene tyrosine-protein kinase Met [K05099; EC 2.7.10.1]
* MST1R (123833783): macrophage-stimulating 1 receptor [K05100; EC 2.7.10.1]
* NTRK3 (123860900): neurotrophic tyrosine kinase, receptor type 3 [K05101; EC 2.7.10.1]
* RET (123846655): proto-oncogene tyrosine-protein kinase Ret [K05126; EC 2.7.10.1]
* GRIN1 (123849459): glutamate receptor ionotropic, NMDA 1 [K05208]
* GRIN2A (123840866): glutamate receptor ionotropic, NMDA 2A [K05209]
* GRIN2C (123853797): glutamate receptor ionotropic, NMDA 2C [K05211]
* GRIN2D (123855823): glutamate receptor ionotropic, NMDA 2D [K05212]
* GRIN3B (123834334): glutamate receptor ionotropic, NMDA 3B [K05214]
* P2RX2 (123852469): P2X purinoceptor 2 [K05216]
* P2RX3 (123857141): P2X purinoceptor 3 [K05217]
* P2RX4 (123853101): P2X purinoceptor 4 [K05218]
* P2RX5 (123854426): P2X purinoceptor 5 [K05219]
* P2RX7 (123853099): P2X purinoceptor 7 [K05220]
* P2RX6 (123852832): P2X purinoceptor 6 [K05221]
* VEGFA (123837760): vascular endothelial growth factor A [K05448]
* VEGFD (123844509): vascular endothelial growth factor C/D [K05449]
* VEGFC (123847823): vascular endothelial growth factor C/D [K05449]
* PDGFC (123848137): platelet derived growth factor C/D [K05450]
* PDGFD (123857872): platelet derived growth factor C/D [K05450]
* HGF (123835634): hepatocyte growth factor [K05460]
* DRD5 (123847679): dopamine receptor D5 [K05840]
* SLC8A1 (123851014): solute carrier family 8 (sodium/calcium exchanger) [K05849]
* SLC8A2 (123855812): solute carrier family 8 (sodium/calcium exchanger) [K05849]
* SLC8A3 (123861738): solute carrier family 8 (sodium/calcium exchanger) [K05849]
* ATP2B2 (123833560): P-type Ca2+ transporter type 2B [K05850; EC 7.2.2.10]
* ATP2B4 (123840748): P-type Ca2+ transporter type 2B [K05850; EC 7.2.2.10]
* ATP2B1 (123843445): P-type Ca2+ transporter type 2B [K05850; EC 7.2.2.10]
* ATP2B3 (123850664): P-type Ca2+ transporter type 2B [K05850; EC 7.2.2.10]
* PLN (123836400): phospholamban [K05852]
* ATP2A1 (123844585): P-type Ca2+ transporter type 2A [K05853; EC 7.2.2.10]
* ATP2A2 (123853094): P-type Ca2+ transporter type 2A [K05853; EC 7.2.2.10]
* ATP2A3 (123854431): P-type Ca2+ transporter type 2A [K05853; EC 7.2.2.10]
* PLCD4 (123838854): phosphatidylinositol phospholipase C, delta [K05857; EC 3.1.4.11]
* PLCD3 (123853911): phosphatidylinositol phospholipase C, delta [K05857; EC 3.1.4.11]
* PLCD1 (123863949): phosphatidylinositol phospholipase C, delta [K05857; EC 3.1.4.11]
* PLCB1 (123851558): phosphatidylinositol phospholipase C, beta [K05858; EC 3.1.4.11]
* PLCB4 (123852066): phosphatidylinositol phospholipase C, beta [K05858; EC 3.1.4.11]
* PLCB3 (123857013): phosphatidylinositol phospholipase C, beta [K05858; EC 3.1.4.11]
* PLCB2 (123861347): phosphatidylinositol phospholipase C, beta [K05858; EC 3.1.4.11]
* PLCG2 (123855225): phosphatidylinositol phospholipase C, gamma-2 [K05859; EC 3.1.4.11]
* PLCE1 (123846691): phosphatidylinositol phospholipase C, epsilon [K05860; EC 3.1.4.11]
* PLCZ1 (123839584): phosphatidylinositol phospholipase C, zeta [K05861; EC 3.1.4.11]
* 123838503: solute carrier family 25 (mitochondrial adenine nucleotide translocator), member 4/5/6/31 [K05863]
* SLC25A31 (123841183): solute carrier family 25 (mitochondrial adenine nucleotide translocator), member 4/5/6/31 [K05863]
* SLC25A4 (123841537): solute carrier family 25 (mitochondrial adenine nucleotide translocator), member 4/5/6/31 [K05863]
* SLC25A6 (123843973): solute carrier family 25 (mitochondrial adenine nucleotide translocator), member 4/5/6/31 [K05863]
* SLC25A5 (123849080): solute carrier family 25 (mitochondrial adenine nucleotide translocator), member 4/5/6/31 [K05863]
* CAMK4 (123861067): calcium/calmodulin-dependent protein kinase IV [K05869; EC 2.7.11.17]
* PTK2B (123848049): focal adhesion kinase 2 [K05871; EC 2.7.10.2]
* PPP3R2 (123849856): serine/threonine-protein phosphatase 2B regulatory subunit [K06268]
* PPP3R1 (123851224): serine/threonine-protein phosphatase 2B regulatory subunit [K06268]
* PHKA2 (123844732): phosphorylase kinase alpha/beta subunit [K07190]
* PHKA1 (123847788): phosphorylase kinase alpha/beta subunit [K07190]
* PHKB (123856023): phosphorylase kinase alpha/beta subunit [K07190]
* ADCY1 (123835862): adenylate cyclase 1 [K08041; EC 4.6.1.1]
* ADCY2 (123834570): adenylate cyclase 2 [K08042; EC 4.6.1.1]
* ADCY3 (123850878): adenylate cyclase 3 [K08043; EC 4.6.1.1]
* ADCY4 (123861481): adenylate cyclase 4 [K08044; EC 4.6.1.1]
* ADCY7 (123840337): adenylate cyclase 7 [K08047; EC 4.6.1.1]
* ADCY8 (123860478): adenylate cyclase 8 [K08048; EC 4.6.1.1]
* ADCY9 (123840677): adenylate cyclase 9 [K08049; EC 4.6.1.1]
* CAMK1 (123833583): calcium/calmodulin-dependent protein kinase I [K08794; EC 2.7.11.17]
* CAMK1D (123844227): calcium/calmodulin-dependent protein kinase I [K08794; EC 2.7.11.17]
* CAMK1G (123846079): calcium/calmodulin-dependent protein kinase I [K08794; EC 2.7.11.17]
* TNNC2 (123850634): troponin C, skeletal muscle [K12042]
* NOS1 (123853031): nitric-oxide synthase, brain [K13240; EC 1.14.13.39]
* NOS2 (123854301): nitric-oxide synthase, inducible [K13241; EC 1.14.13.39]
* NOS3 (123835172): nitric-oxide synthase, endothelial [K13242; EC 1.14.13.39]
* PDE1C (123835419): calcium/calmodulin-dependent 3',5'-cyclic nucleotide phosphodiesterase [K13755; EC 3.1.4.17]
* PDE1A (123839050): calcium/calmodulin-dependent 3',5'-cyclic nucleotide phosphodiesterase [K13755; EC 3.1.4.17]
* PDE1B (123843670): calcium/calmodulin-dependent 3',5'-cyclic nucleotide phosphodiesterase [K13755; EC 3.1.4.17]
* TPCN2 (123856866): two pore calcium channel protein 2 [K14077]
* VDAC2 (123846572): voltage-dependent anion channel protein 2 [K15040]
* 123838555: voltage-dependent anion channel protein 3 [K15041]
* VDAC3 (123847984): voltage-dependent anion channel protein 3 [K15041]
* 123853105: calcium release-activated calcium channel protein 1 [K16056]
* ORAI2 (123844767): calcium release-activated calcium channel protein 2 [K16057]
* STIM1 (123857451): stromal interaction molecule 1 [K16059]
* VEGFB (123857017): vascular endothelial growth factor B [K16858]
* TPCN1 (123853048): two pore calcium channel protein 1 [K16896]
* NFATC2 (123852123): nuclear factor of activated T-cells, cytoplasmic 2 [K17332]
* NFATC3 (123855331): nuclear factor of activated T-cells, cytoplasmic 3 [K17333]
* NFATC4 (123861483): nuclear factor of activated T-cells, cytoplasmic 4 [K17334]
* STIM2 (123848657): stromal interaction molecule 2 [K18196]
* FGF1 (123857512): fibroblast growth factor 1 [K18496]
* PRKCB (123844559): classical protein kinase C beta type [K19662; EC 2.7.11.13]
* PRKCG (123855104): classical protein kinase C gamma type [K19663; EC 2.7.11.13]
* MCU (123846535): calcium uniporter protein, mitochondrial [K20858]
* FGF23 (123841605): fibroblast growth factor 23 [K22428]
* SLN (123857858): sarcolipin [K22642]
* MRLN (123845458): myoregulin [K22643]
* TRDN (123836566): triadin [K23449]
* ARLN (123848284): another-regulin [K26467]
* ERLN (123853766): endoregulin [K26468]
